Nucleotide excision repair - Peptoniphilus sp. ING2-D1G
KEGG pathway ped03420
Organism: Peptoniphilus sp. ING2-D1G (Prokaryotes > Bacteria > other Bacillota > Peptoniphilus)
Projected from a reference pathway through KEGG orthologs, so not all of it need apply to this organism.
Class: Genetic Information Processing > Replication and repair

Genes
mfd (ING2D1G_1077): Transcription-repair-coupling factor [K03723; EC 5.6.2.4]
uvrA (ING2D1G_0083): UvrABC system protein A [K03701]
uvrB (ING2D1G_0082): UvrABC system protein B [K03702]
uvrC (ING2D1G_0820): UvrABC system protein C [K03703]
ING2D1G_1001: DNA helicase II [K03657; EC 5.6.2.4]
pcrA (ING2D1G_1177): ATP-dependent DNA helicase PcrA [K03657; EC 5.6.2.4]
polA (ING2D1G_0364): DNA polymerase I [K02335; EC 2.7.7.7]
ligA (ING2D1G_1176): DNA ligase [K01972; EC 6.5.1.2]
